Organism: Solanum tuberosum
Source: MapMan bin assignment (PLAZA 5.0)

Genes assigned to this bin (2):
- LOC102586073 (eukaryotic translation initiation factor 3 subunit F)
- PGSC0003DMG400027787

MapMan bin: Protein biosynthesis > translation initiation > Pre-Initiation Complex (PIC) module > eIF3 mRNA-to-PIC binding complex > component eIF3f
Identifier: 17.4.1.3.6
Parent bin: Protein biosynthesis > translation initiation > Pre-Initiation Complex (PIC) module > eIF3 mRNA-to-PIC binding complex
